D-ribose degradation in Streptomyces zagrosensis

Class: Carbohydrate metabolism. Proteins placed by automatic annotation (unreviewed entries).

Sub-pathway: D-ribose 5-phosphate from beta-D-ribopyranose
Step 2 of 2: ribokinase (EC 2.7.1.15). Genes: rbsK (FHS42_003626, A0A7W9QAC4)
  D-ribose + ATP = D-ribose 5-phosphate + ADP + H(+) [RHEA:13697]
